Toll and Imd signaling pathway - Xiphophorus couchianus (Monterrey platyfish)
KEGG pathway xco04624
Organism: Xiphophorus couchianus (Monterrey platyfish) (Eukaryotes > Animals > Fishes > other Teleostei)
Derived from the reference map by orthology, which does not show that the pathway is active here.
Class: Organismal Systems > Immune system

[Interactions and regulation (reference wiring, genes placed by orthology)]
* irak4 binds myd88 and irak1.
* irak1 activates nfkbiab/114158792 [NFKBIA] by phosphorylation.
* nfkbiab/114158792 [NFKBIA] binds rel.
* fbxw11a activates nfkbiab/114158792 [NFKBIA] by ubiquitination.
* duox activates Hydrogen peroxide.
* mapk14b group (mapk14b, mapk12a, mapk13, mapk14a, mapk12b, mapk11, 114147906 [P38]) activates atf2 by phosphorylation.
* ube2d2 group (ube2d2, ube2d2l, ube2d4, 114134621 [UBE2D], 114138579 [UBE2D]) binds birc2.
* birc2 binds ube2na/ube2nb.
* birc2 binds casp8 group (casp8, casp10, 114147142 [CASP8], 114151637 [CASP8]) (ubiquitination).
* casp8 group binds fadd.
* map3k7/114133938 [MAP3K7] activates map2k7 by phosphorylation.
* map3k7/114133938 [MAP3K7] binds tab2.
* map2k7 activates mapk8a group (mapk8a, mapk9, mapk10, mapk8b) by phosphorylation.
* ikbkb activates nfkb1 by phosphorylation.
* faf1 inhibits nfkb1.

[Genes]
* fadd (114143134): FAS-associated death domain protein [K02373]
* nfkb1 (114139461): LOW QUALITY PROTEIN: nuclear factor NF-kappa-B p105 subunit [K02580]
* fbxw11a (114138794): F-box/WD repeat-containing protein 11 isoform X1 [K03362]
* casp8 (114147136): caspase-8-like [K04398; EC 3.4.22.61]
* 114147142: caspase-8-like isoform X1 [K04398; EC 3.4.22.61]
* casp10 (114147894): caspase-8-like isoform X1 [K04398; EC 3.4.22.61]
* 114151637: caspase-8-like isoform X1 [K04398; EC 3.4.22.61]
* tab2 (114158125): TGF-beta-activated kinase 1 and MAP3K7-binding protein 2 isoform X1 [K04404]
* 114133938: mitogen-activated protein kinase kinase kinase 7-like isoform X1 [K04427; EC 2.7.11.25]
* map3k7 (114158518): mitogen-activated protein kinase kinase kinase 7 isoform X1 [K04427; EC 2.7.11.25]
* map3k4 (114137786): mitogen-activated protein kinase kinase kinase 4 isoform X1 [K04428; EC 2.7.11.25]
* map2k7 (114144382): dual specificity mitogen-activated protein kinase kinase 7 isoform X1 [K04431; EC 2.7.12.2]
* mapk8a (114137669): mitogen-activated protein kinase 8-like isoform X1 [K04440; EC 2.7.11.24]
* mapk9 (114139131): mitogen-activated protein kinase 9-like isoform X1 [K04440; EC 2.7.11.24]
* mapk10 (114150017): mitogen-activated protein kinase 10 isoform X1 [K04440; EC 2.7.11.24]
* mapk8b (114151722): mitogen-activated protein kinase 8 isoform X1 [K04440; EC 2.7.11.24]
* mapk14b (114135071): mitogen-activated protein kinase 14 isoform X1 [K04441; EC 2.7.11.24]
* mapk12a (114136221): mitogen-activated protein kinase 12-like [K04441; EC 2.7.11.24]
* mapk13 (114142233): mitogen-activated protein kinase 13-like [K04441; EC 2.7.11.24]
* mapk14a (114144636): mitogen-activated protein kinase 14A-like [K04441; EC 2.7.11.24]
* 114147906: mitogen-activated protein kinase 12-like [K04441; EC 2.7.11.24]
* mapk12b (114160618): mitogen-activated protein kinase 12-like isoform X1 [K04441; EC 2.7.11.24]
* mapk11 (114161013): mitogen-activated protein kinase 11-like [K04441; EC 2.7.11.24]
* jun (114145916): transcription factor AP-1 [K04448]
* jun (114151264): transcription factor AP-1-like [K04448]
* atf2 (114148083): cyclic AMP-dependent transcription factor ATF-2 isoform X1 [K04450]
* myd88 (114136895): myeloid differentiation primary response protein MyD88 [K04729]
* irak1 (114140233): interleukin-1 receptor-associated kinase 1-like isoform X1 [K04730; EC 2.7.11.1]
* irak4 (114158068): interleukin-1 receptor-associated kinase 4 [K04733; EC 2.7.11.1]
* nfkbiab (114134154): NF-kappa-B inhibitor alpha [K04734]
* 114158792: NF-kappa-B inhibitor alpha-like [K04734]
* 114134621: ubiquitin-conjugating enzyme E2 D2-like isoform X1 [K06689; EC 2.3.2.23]
* 114138579: ubiquitin-conjugating enzyme E2 D2-like [K06689; EC 2.3.2.23]
* ube2d2 (114139358): ubiquitin-conjugating enzyme E2 D2 [K06689; EC 2.3.2.23]
* ube2d2l (114139465): ubiquitin-conjugating enzyme E2 2-like [K06689; EC 2.3.2.23]
* ube2d4 (114154558): ubiquitin-conjugating enzyme E2 D4 isoform X1 [K06689; EC 2.3.2.23]
* ikbkb (114154613): inhibitor of nuclear factor kappa-B kinase subunit beta [K07209; EC 2.7.11.10]
* rel (114137381): proto-oncogene c-Rel [K09254]
* ank2a (114143851): ankyrin-2 [K09255]
* ank2b (114157071): ankyrin-2 [K09255]
* ube2na (114133410): ubiquitin-conjugating enzyme E2 N [K10580; EC 2.3.2.23]
* ube2nb (114161189): ubiquitin-conjugating enzyme E2 N-like [K10580; EC 2.3.2.23]
* duox (114151766): dual oxidase 1 [K13411; EC 1.6.3.1, 1.11.1.-]
* birc2 (114153415): baculoviral IAP repeat-containing protein 2 isoform X1 [K16060]
* faf1 (114151120): FAS-associated factor 1 [K20703]
